# Other types of O-glycan biosynthesis - Bifidobacterium dentium Bd1
KEGG pathway bde00514
Organism: Bifidobacterium dentium Bd1 (Prokaryotes > Bacteria > Actinomycetota > Bifidobacterium)
Projected from a reference pathway through KEGG orthologs, so not all of it need apply to this organism.
Class: Metabolism > Glycan biosynthesis and metabolism

## Reactions
- Dolichyl phosphate D-mannose + [Protein]-L-serine <=> Dolichyl phosphate + G13027 (R07620, EC 2.4.1.109). Catalysed by dolichyl-phosphate-mannose-protein mannosyltransferase: BDP_2125.
